Organism: Rhodovulum sulfidophilum DSM 1374, genome GCF_001633165.1 (Alphaproteobacteria); 17 of 24 orthologous groups of one pathway present.

- CysG, Uroporphyrinogen-III C-methyltransferase (COG0007; EC 2.1.1.107): A6W98_RS09965 (WP_042461000.1, 244 aa), A6W98_RS10945 (WP_042461407.1, 456 aa)
  uroporphyrinogen III + 2 S-adenosyl-L-methionine = precorrin-2 + 2 S-adenosyl-L-homocysteine + H(+)
- CobF, Precorrin-2 methylase (COG2243; EC 2.1.1.130): A6W98_RS09960 (WP_042460997.1, 248 aa), A6W98_RS10000 (WP_042461016.1, 242 aa)
  precorrin-2 + S-adenosyl-L-methionine = precorrin-3A + S-adenosyl-L-homocysteine + H(+)
- CobJ, Precorrin-3B methylase (COG1010; EC 2.1.1.131): A6W98_RS09995 (WP_042461013.1, 250 aa)
  precorrin-3B + S-adenosyl-L-methionine = precorrin-4 + S-adenosyl-L-homocysteine + 3 H(+)
- CobM, Precorrin-4 methylase (COG2875; EC 2.1.1.133;EC 2.1.1.271): A6W98_RS09975 (WP_042461004.1, 258 aa)
  precorrin-4 + S-adenosyl-L-methionine = precorrin-5 + S-adenosyl-L-homocysteine; Co-precorrin-4 + S-adenosyl-L-methionine = Co-precorrin-5A + S-adenosyl-L-homocysteine + H(+)
- CobK, Precorrin-6x reductase (COG2099; EC 1.3.1.54): A6W98_RS09990 (WP_042461010.1, 251 aa)
  precorrin-6B + NADP(+) = precorrin-6A + NADPH + 2 H(+)
- CobL, Precorrin-6B methylase 1 (COG2241; EC 2.1.1.132): A6W98_RS09985 (WP_042461007.1, 399 aa)
  precorrin-6B + 2 S-adenosyl-L-methionine = precorrin-8X + 2 S-adenosyl-L-homocysteine + CO2 + 3 H(+)
- CobL, Precorrin-6B methylase 2 (COG2242; EC 2.1.1.132): A6W98_RS09985 (WP_042461007.1, 399 aa)
  precorrin-6B + 2 S-adenosyl-L-methionine = precorrin-8X + 2 S-adenosyl-L-homocysteine + CO2 + 3 H(+)
- CobH, Precorrin-8X methylmutase CbiC/CobH (COG2082; EC 5.4.99.61): A6W98_RS10005 (WP_042461019.1, 209 aa)
  precorrin-8X + 3 H(+) = hydrogenobyrinate
- CobB, Cobyrinic acid a,c-diamide synthase (COG1797; EC 6.3.5.9;EC6.3.5.11): A6W98_RS09970 (WP_042461002.1, 438 aa)
  hydrogenobyrinate + 2 L-glutamine + 2 ATP + 2 H2O = hydrogenobyrinate a,c-diamide + 2 L-glutamate + 2 ADP + 2 phosphate + 2 H(+); cob(II)yrinate + 2 L-glutamine + 2 ATP + 2 H2O = cob(II)yrinate a,c diamide + 2 L-glutamate + 2 ADP + 2 phosphate + 2 H(+)
- CobN, Cobalamin biosynthesis protein CobN, Mg-chelatase (COG1429; EC 6.6.1.2): A6W98_RS05565 (WP_042458895.1, 1192 aa), A6W98_RS10010 (WP_042461022.1, 1120 aa)
  hydrogenobyrinate a,c-diamide + Co(2+) + ATP + H2O = cob(II)yrinate a,c diamide + ADP + phosphate + 5 H(+)
- CobT2, Cobalamin biosynthesis cobaltochelatase CobT subunit (COG4547; EC 6.6.1.2): A6W98_RS08430 (WP_042460236.1, 624 aa)
  hydrogenobyrinate a,c-diamide + Co(2+) + ATP + H2O = cob(II)yrinate a,c diamide + ADP + phosphate + 5 H(+)
- BtuR, ATP:corrinoid adenosyltransferase (COG2109; EC 2.5.1.17): A6W98_RS09930 (WP_042460981.1, 208 aa)
  (1) 2 cob(II)alamin + reduced [electron-transfer flavoprotein] + 2 ATP = 2 adenosylcob(III)alamin + 2 triphosphate + oxidized [electron-transfer flavoprotein] + 3 H(+). (2) 2 cob(II)yrinate a,c diamide + reduced [electron-transfer flavoprotein] + 2 ATP = 2 adenosylcob(III)yrinate a,c-diamide + 2 triphosphate + oxidized [electron-transfer flavoprotein] + 3 H(+)
- CobQ, Cobyric acid synthase (COG1492; EC 6.3.5.10): A6W98_RS06720 (WP_042459478.1, 486 aa), A6W98_RS09920 (WP_042460978.1, 485 aa), A6W98_RS09925 (WP_042464860.1, 504 aa)
  adenosylcob(III)yrinate a,c-diamide + 4 L-glutamine + 4 ATP + 4 H2O = adenosylcob(III)yrate + 4 L-glutamate + 4 ADP + 4 phosphate + 4 H(+)
- CbiB, Cobalamin biosynthesis protein CobD/CbiB (COG1270; EC 6.3.1.10): A6W98_RS17445 (WP_042463782.1, 315 aa)
  (1) (R)-1-aminopropan-2-yl phosphate + adenosylcob(III)yrate + ATP = adenosylcob(III)inamide phosphate + ADP + phosphate + H(+). (2) (R)-1-aminopropan-2-ol + adenosylcob(III)yrate + ATP = adenosylcob(III)inamide + ADP + phosphate + H(+)
- CobU, Adenosyl cobinamide kinase/adenosyl cobinamide phosphate guanylyltransferase (COG2087; EC 2.7.7.62;EC 2.7.1.156): A6W98_RS02090 (WP_042457256.1, 168 aa)
  adenosylcob(III)inamide phosphate + GTP + H(+) = adenosylcob(III)inamide-GDP + diphosphate; (1) adenosylcob(III)inamide + GTP = adenosylcob(III)inamide phosphate + GDP + H(+). (2) adenosylcob(III)inamide + ATP = adenosylcob(III)inamide phosphate + ADP + H(+)
- CobS, Cobalamin synthase CobS (adenosylcobinamide-GDP ribazoletransferase) (COG0368; EC 2.7.8.26): A6W98_RS14845 (WP_155734826.1, 262 aa)
  (1) alpha-ribazole + adenosylcob(III)inamide-GDP = adenosylcob(III)alamin + GMP + H(+). (2) alpha-ribazole 5'-phosphate + adenosylcob(III)inamide-GDP = adenosylcob(III)alamin 5'-phosphate + GMP + H(+)
- CobT, NaMN:DMB phosphoribosyltransferase (COG2038; EC 2.4.2.21): A6W98_RS14850 (WP_042462663.1, 335 aa)
  5,6-dimethylbenzimidazole + nicotinate beta-D-ribonucleotide = alpha-ribazole 5'-phosphate + nicotinate + H(+)
Not found in this genome: PduO (COG2096), CobY (COG2266), CbiK (COG4822), SirB (COG2138), CbiG (COG2073), CbiD (COG1903), CbiZ (COG1865)

Pathway or system: Cobalamine/B12 biosynthesis.
